Pathway: Sphingolipid metabolism - Amyelois transitella (navel orangeworm)
KEGG pathway atra00600
Organism: Amyelois transitella (navel orangeworm) (Eukaryotes > Animals > Insects > Lepidoptera)
Projected from a reference pathway through KEGG orthologs, so not all of it need apply to this organism.
Only part of this genome's gene assignments is listed here.
Class: Metabolism > Lipid metabolism

[Sphingosine biosynthesis (module M00099, complete in this genome)]
1. Palmitoyl-CoA => 3-Dehydrosphinganine. Reaction R01281.
2. 3-Dehydrosphinganine => Sphinganine. Sphinganine + NADP+ <=> 3-Dehydrosphinganine + NADPH + H+ (R02978, EC 1.1.1.102). Catalysed by 3-dehydrosphinganine reductase: Kdsr (106135735).
3. Sphinganine => Dihydroceramide. Reaction R06517.
4. Dihydroceramide => N-Acylsphingosine. Dihydroceramide + 2 Ferrocytochrome b5 + Oxygen + 2 H+ <=> N-Acylsphingosine + 2 Ferricytochrome b5 + 2 H2O (R06519, EC 1.14.19.17). Catalysed by sphingolipid 4-desaturase/C4-monooxygenase: ifc (106139453).
5. N-Acylsphingosine => Sphingosine. N-Acylsphingosine + H2O <=> Fatty acid + Sphingosine (R01494, EC 3.5.1.23). Catalysed by alkaline ceramidase: bwa (106140189).

[Sphingosine degradation (module M00100, complete in this genome)]
1. Sphingosine => Sphingosine 1-phosphate. Sphingosine + ATP <=> Sphingosine 1-phosphate + ADP (R01926, EC 2.7.1.91). Catalysed by sphingosine kinase: 106135083.
2. Sphingosine 1-phosphate => Ethanolamine phosphate. Sphingosine 1-phosphate <=> Ethanolamine phosphate + Hexadecenal (R06516, EC 4.1.2.27). Catalysed by sphinganine-1-phosphate aldolase: Sply (106130375).

[Further reactions]
- N-Acylsphingosine => Glucosylceramide. UDP-glucose + N-Acylsphingosine <=> UDP + Glucosylceramide (R01497, EC 2.4.1.80). Catalysed by ceramide glucosyltransferase: GlcT (106135934).
- Sphinganine => Sphinganine 1-phosphate. ATP + Sphinganine <=> ADP + Sphinganine 1-phosphate (R02976, EC 2.7.1.91). Catalysed by sphingosine kinase: 106135083.
- Sphinganine 1-phosphate => Ethanolamine phosphate. Sphinganine 1-phosphate <=> Ethanolamine phosphate + Hexadecanal (R02464, EC 4.1.2.27). Catalysed by sphinganine-1-phosphate aldolase: Sply.
- Sphinganine 1-phosphate => Sphinganine. Sphinganine 1-phosphate + H2O <=> Sphinganine + Orthophosphate (R06520, EC 3.1.3.4, 3.1.3.-). Catalysed by sphingosine-1-phosphate phosphatase 1: 106132317.
- Ceramide 1-phosphate => N-Acylsphingosine. Ceramide 1-phosphate + H2O <=> N-Acylsphingosine + Orthophosphate (R06522, EC 3.1.3.4, 3.1.3.-). Catalysed by sphingosine-1-phosphate phosphatase 1: 106132317.
- N-Acylsphingosine => Ceramide phosphoethanolamine. CDP-ethanolamine + N-Acylsphingosine <=> CMP + Ceramide phosphoethanolamine (R01503, EC 2.7.8.48). Catalysed by ceramide phosphoethanolamine synthase: Cpes (106141346).
- Sphingomyelin => N-Acylsphingosine. Sphingomyelin + H2O <=> N-Acylsphingosine + Choline phosphate (R02541, EC 3.1.4.12). Catalysed by sphingomyelin phosphodiesterase 2: nSMase (106131237); sphingomyelin phosphodiesterase 4: 106139098.
- N-Acylsphingosine <=> Sphingomyelin. N-Acylsphingosine + Phosphatidylcholine <=> Sphingomyelin + 1,2-Diacyl-sn-glycerol (R08969, EC 2.7.8.27). Catalysed by sphingomyelin synthase / ceramide phosphoethanolamine synthase / phosphatidylethanolamine phospholipase C: 106132032.
- N-Acylsphingosine => Ceramide phosphoethanolamine. Phosphatidylethanolamine + N-Acylsphingosine <=> Ceramide phosphoethanolamine + 1,2-Diacyl-sn-glycerol (R13541, EC 2.7.8.48). Catalysed by sphingomyelin synthase / ceramide phosphoethanolamine synthase / phosphatidylethanolamine phospholipase C: 106132032; ceramide phosphoethanolamine synthase / phosphatidylethanolamine phospholipase C: 106130814.
- Glucosylceramide => N-Acylsphingosine. Glucosylceramide + H2O <=> D-Glucose + N-Acylsphingosine (R01498, EC 3.2.1.45). Catalysed by glucosylceramidase: 106131369; non-lysosomal glucosylceramidase: 106132370.
- Gangliotriaosylceramide-II3 sulfate => Lactosylceramide sulfate. Gangliotriaosylceramide-II3 sulfate + H2O <=> Lactosylceramide sulfate + N-Acetyl-D-galactosamine (R12963, EC 3.2.1.52). Catalysed by hexosaminidase: Hexo2 (106135146).
- Sphingosine 1-phosphate => Sphingosine. Sphingosine 1-phosphate + H2O <=> Sphingosine + Orthophosphate (R06521, EC 3.1.3.4, 3.1.3.-). Catalysed by sphingosine-1-phosphate phosphatase 1: 106132317.
- Globoside => alpha-D-Galactosyl-(1->4)-beta-D-galactosyl-(1->4)-beta-D-glucosyl-(1<->1)-ceramide. alpha-D-Galactosyl-(1->4)-beta-D-galactosyl-(1->4)-beta-D-glucosyl-(1<->1)-ceramide + N-Acetyl-D-galactosamine <=> Globoside + H2O (R04184, EC 3.2.1.52). Catalysed by hexosaminidase: Hexo2.
- N-Acetyl-D-galactosaminyl-(N-acetylneuraminyl)-D-galactosyl-D-glucosylceramide => GM3. N-Acetyl-D-galactosaminyl-(N-acetylneuraminyl)-D-galactosyl-D-glucosylceramide + H2O <=> GM3 + N-Acetyl-D-galactosamine (R04586, EC 3.2.1.52). Catalysed by hexosaminidase: Hexo2.
- GA2 => Lactosylceramide. GA2 + H2O <=> Lactosylceramide + N-Acetyl-D-galactosamine (R03492, EC 3.2.1.52). Catalysed by hexosaminidase: Hexo2.
- D-Glucosylsphingosine => Sphingosine. D-Glucosylsphingosine + H2O <=> D-Glucose + Sphingosine (R13178, EC 3.2.1.45). Catalysed by glucosylceramidase: 106131369; non-lysosomal glucosylceramidase: 106132370.

[Other genes on the map]
- Sap-r (106130912): saposin [K12382]

[Modules complete in this genome]
- Sphingosine biosynthesis (M00099)
- Sphingosine degradation (M00100)
- Ceramide biosynthesis (M00094)
